Gluconeogenesis in Liquorilactobacillus mali LM596

Genome GCF_009184705.1 (Bacilli); 2 of 6 orthologous groups present.

- FbpC, Fructose-1,6-bisphosphatase (COG3855; EC 3.1.3.11): LM596_RS10285 (WP_010078149.1, 640 aa)
- SuhB, Archaeal fructose-1,6-bisphosphatase (COG0483; EC 3.1.3.11): LM596_RS07260 (WP_003690396.1, 259 aa)
Not found in this genome: PpsA (COG0574), PckA (COG1866), PckG (COG1274), Fbp (COG0158)
